Organism: Musicola paradisiaca Ech703. Proteins placed by automatic annotation (unreviewed entries).

Sub-pathway: FMN from riboflavin (ATP route)
Step 1 of 1: riboflavin kinase (EC 2.7.1.26); FAD synthase (EC 2.7.7.2). Genes: Dd703_0586 (C6C9E6)
  riboflavin + ATP = FMN + ADP + H(+) [RHEA:14357]
  FMN + ATP + H(+) = FAD + diphosphate [RHEA:17237]

Pathway: FMN biosynthesis (cofactor biosynthesis) in Musicola paradisiaca Ech703.
